Cell cycle organisation > mitosis and meiosis > chromosome segregation > kinetochore proteins > center kinetochore protein (Mis12)
Salvia bowleyana, MapMan bin assignment (PLAZA 5.0)

Identifier: 13.3.2.3.3
Parent bin: Cell cycle organisation > mitosis and meiosis > chromosome segregation > kinetochore proteins

Genes assigned to this bin (1):
- SalBow1G4471
